Complex: Predicted complex SRR-UGDH
Organism: Homo sapiens
Complex Portal accession: CPX-18273

Components:
UGDH (UDP-glucose 6-dehydrogenase, UniProt O60701)
SRR (Serine racemase, UniProt Q9GZT4)

hu.MAP: huMAP3_00760.1
Evidence: machine learning method evidence used in automatic assertion (ECO:0008004)